One subsystem of EMBL GEMs Streptomyces atroolivaceus NRRL ISP 5137, a genome-scale metabolic model of Streptomyces atroolivaceus NRRL ISP 5137: 166 reactions and 113 genes.
The model file names no subsystems; reactions are grouped by the subsystem or pathway that their identifiers have in BiGG, VMH, KEGG or MetaCyc, so a group may be only a fragment of its pathway.

1. 1,2 diacylglycerol transport via flipping (periplasm to cytoplasm, n-C12:0)
   1,2-Diacyl-sn-glycerol (didodecanoyl, n-C12:0) [periplasm] => 1,2-Diacyl-sn-glycerol (didodecanoyl, n-C12:0) [cytosol]

2. 1,2 diacylglycerol transport via flipping (periplasm to cytoplasm, n-C14:0)
   1,2-Diacyl-sn-glycerol (ditetradecanoyl, n-C14:0) [periplasm] => 1,2-Diacyl-sn-glycerol (ditetradecanoyl, n-C14:0) [cytosol]

3. 1,2 diacylglycerol transport via flipping (periplasm to cytoplasm, n-C14:1)
   1,2-Diacyl-sn-glycerol (ditetradec-7-enoyl, n-C14:1) [periplasm] => 1,2-Diacyl-sn-glycerol (ditetradec-7-enoyl, n-C14:1) [cytosol]

4. 1,2 diacylglycerol transport via flipping (periplasm to cytoplasm, n-C16:0)
   1,2-Diacyl-sn-glycerol (dihexadecanoyl, n-C16:0) [periplasm] => 1,2-Diacyl-sn-glycerol (dihexadecanoyl, n-C16:0) [cytosol]

5. 1,2 diacylglycerol transport via flipping (periplasm to cytoplasm, n-C16:1)
   1,2-Diacyl-sn-glycerol (dihexadec-9-enoyl, n-C16:1) [periplasm] => 1,2-Diacyl-sn-glycerol (dihexadec-9-enoyl, n-C16:1) [cytosol]

6. 1,2 diacylglycerol transport via flipping (periplasm to cytoplasm, n-C18:0)
   1,2-Diacyl-sn-glycerol (dioctadecanoyl, n-C18:0) [periplasm] => 1,2-Diacyl-sn-glycerol (dioctadecanoyl, n-C18:0) [cytosol]

7. 1,2 diacylglycerol transport via flipping (periplasm to cytoplasm, n-C18:1)
   1,2-Diacyl-sn-glycerol (dioctadec-11-enoyl, n-C18:1) [periplasm] => 1,2-Diacyl-sn-glycerol (dioctadec-11-enoyl, n-C18:1) [cytosol]

8. 2-Acyl-sn-glycero-3-phosphoethanolamine (n-C12:0) transporter via facilitated diffusion (periplasm)
   2-Acyl-sn-glycero-3-phosphoethanolamine (n-C12:0) [periplasm] => 2-Acyl-sn-glycero-3-phosphoethanolamine (n-C12:0) [cytosol]

9. 2-Acyl-sn-glycero-3-phosphoethanolamine (n-C14:0) transporter via facilitated diffusion (periplasm)
   2-Acyl-sn-glycero-3-phosphoethanolamine (n-C14:0) [periplasm] => 2-Acyl-sn-glycero-3-phosphoethanolamine (n-C14:0) [cytosol]

10. 2-Acyl-sn-glycero-3-phosphoethanolamine (n-C14:1) transporter via facilitated diffusion (periplasm)
   2-Acyl-sn-glycero-3-phosphoethanolamine (n-C14:1) [periplasm] => 2-Acyl-sn-glycero-3-phosphoethanolamine (n-C14:1) [cytosol]

11. 2-Acyl-sn-glycero-3-phosphoethanolamine (n-C16:0) transporter via facilitated diffusion (periplasm)
   2-Acyl-sn-glycero-3-phosphoethanolamine (n-C16:0) [periplasm] => 2-Acyl-sn-glycero-3-phosphoethanolamine (n-C16:0) [cytosol]

12. 2-Acyl-sn-glycero-3-phosphoethanolamine (n-C16:1) transporter via facilitated diffusion (periplasm)
   2-Acyl-sn-glycero-3-phosphoethanolamine (n-C16:1) [periplasm] => 2-Acyl-sn-glycero-3-phosphoethanolamine (n-C16:1) [cytosol]

13. 2-Acyl-sn-glycero-3-phosphoethanolamine (n-C18:0) transporter via facilitated diffusion (periplasm)
   2-Acyl-sn-glycero-3-phosphoethanolamine (n-C18:0) [periplasm] => 2-Acyl-sn-glycero-3-phosphoethanolamine (n-C18:0) [cytosol]

14. 2-Acyl-sn-glycero-3-phosphoethanolamine (n-C18:1) transporter via facilitated diffusion (periplasm)
   2-Acyl-sn-glycero-3-phosphoethanolamine (n-C18:1) [periplasm] => 2-Acyl-sn-glycero-3-phosphoethanolamine (n-C18:1) [cytosol]

15. 2-Acyl-sn-glycero-3-phosphoglycerol (n-C12:0) transporter via facilitated diffusion (periplasm)
   2-Acyl-sn-glycero-3-phosphoglycerol (n-C12:0) [periplasm] => 2-Acyl-sn-glycero-3-phosphoglycerol (n-C12:0) [cytosol]

16. 2-Acyl-sn-glycero-3-phosphoglycerol (n-C14:0) transporter via facilitated diffusion (periplasm)
   2-Acyl-sn-glycero-3-phosphoglycerol (n-C14:0) [periplasm] => 2-Acyl-sn-glycero-3-phosphoglycerol (n-C14:0) [cytosol]

17. 2-Acyl-sn-glycero-3-phosphoglycerol (n-C14:1) transporter via facilitated diffusion (periplasm)
   2-Acyl-sn-glycero-3-phosphoglycerol (n-C14:1) [periplasm] => 2-Acyl-sn-glycero-3-phosphoglycerol (n-C14:1) [cytosol]

18. 2-Acyl-sn-glycero-3-phosphoglycerol (n-C16:1) transporter via facilitated diffusion (periplasm)
   2-Acyl-sn-glycero-3-phosphoglycerol (n-C16:1) [periplasm] => 2-Acyl-sn-glycero-3-phosphoglycerol (n-C16:1) [cytosol]

19. 2-Acyl-sn-glycero-3-phosphoglycerol (n-C18:1) transporter via facilitated diffusion (periplasm)
   2-Acyl-sn-glycero-3-phosphoglycerol (n-C18:1) [periplasm] => 2-Acyl-sn-glycero-3-phosphoglycerol (n-C18:1) [cytosol]

20. 2DHGLCNkt tpp
   H+ [periplasm] + 2-Dehydro-D-gluconate [periplasm] => H+ [cytosol] + 2-Dehydro-D-gluconate [cytosol]

21. 3,4DHBZ1t LPAREN pp RPAREN
   H+ [periplasm] + 3,4-Dihydroxybenzoate [periplasm] <=> H+ [cytosol] + 3,4-Dihydroxybenzoate [cytosol]
   Genes: ACWM3M_RS02695

22. 4-hydroxybenzoaldehyde transport in via proton symport  (periplasm)
   H+ [periplasm] + 4-Hydroxybenzaldehyde [periplasm] => H+ [cytosol] + 4-Hydroxybenzaldehyde [cytosol]

23. 4 hydroxyphenylacetate transport in via proton symport periplasm
   H+ [periplasm] + 4-Hydroxyphenylacetate [periplasm] => H+ [cytosol] + 4-Hydroxyphenylacetate [cytosol]
   Genes: ACWM3M_RS05880 or ACWM3M_RS19780

24. 4-hydroxy-L-threonine transport
   H+ [periplasm] + 4-Hydroxy-L-threonine [periplasm] <=> 4-Hydroxy-L-threonine [cytosol] + H+ [cytosol]

25. 4-aminobutyrate transport in via proton symport (periplasm)
   4-Aminobutanoate [periplasm] + H+ [periplasm] => 4-Aminobutanoate [cytosol] + H+ [cytosol]
   Genes: ACWM3M_RS23105

26. N-Acetyl-D-glucosamine transport via PEP:Pyr PTS  (periplasm)
   Phosphoenolpyruvate [cytosol] + N-Acetyl-D-glucosamine [periplasm] => N-Acetyl-D-glucosamine 6-phosphate [cytosol] + Pyruvate [cytosol]
   Genes: (ACWM3M_RS21535 and ptsP and ACWM3M_RS33400) or (ACWM3M_RS21540 and ptsP and ACWM3M_RS33400) or (ACWM3M_RS29660 and ACWM3M_RS33400 and ACWM3M_RS21545) or (ACWM3M_RS29660 and ptsP and ACWM3M_RS33400 and ACWM3M_RS21545)

27. Pyruvate reversible transport via proton symport (periplasm)
   H+ [periplasm] + Pyruvate [periplasm] <=> H+ [cytosol] + Pyruvate [cytosol]
   Genes: ACWM3M_RS02625

28. N-acetylneuraminate proton symport (periplasm)
   N-Acetylneuraminate [periplasm] + H+ [periplasm] => N-Acetylneuraminate [cytosol] + H+ [cytosol]
   Genes: ACWM3M_RS06510

29. Acetate reversible transport via proton symport (periplasm)
   Acetate [periplasm] + H+ [periplasm] <=> Acetate [cytosol] + H+ [cytosol]
   Genes: ACWM3M_RS02625

30. Na+/Acetate symport (periplasm)
   Acetate [periplasm] + Sodium [periplasm] <=> Acetate [cytosol] + Sodium [cytosol]
   Genes: ACWM3M_RS02625

31. Adenine transport via proton symport (reversible) (periplasm)
   Adenine [periplasm] + H+ [periplasm] <=> Adenine [cytosol] + H+ [cytosol]
   Genes: ACWM3M_RS14965 or ACWM3M_RS06295

32. Adenosine transport in via proton symport (periplasm)
   Adenosine [periplasm] + H+ [periplasm] <=> Adenosine [cytosol] + H+ [cytosol]

33. D-alanyl-D-alanine (DalaDala) transport via ABC system (periplasm)
   ATP [cytosol] + H2O [cytosol] + D-Alanyl-D-alanine [periplasm] => ADP [cytosol] + D-Alanyl-D-alanine [cytosol] + H+ [cytosol] + Phosphate [cytosol]
   Genes: (ACWM3M_RS12150 and ACWM3M_RS12140 and ACWM3M_RS12135 and ACWM3M_RS05555 and ACWM3M_RS09175) or (ACWM3M_RS12140 and ACWM3M_RS12135 and ACWM3M_RS12125 and ACWM3M_RS05555 and ACWM3M_RS09175) or (ACWM3M_RS12140 and ACWM3M_RS12135 and ACWM3M_RS05555 and ACWM3M_RS05560 and ACWM3M_RS09175) or (ACWM3M_RS06460 and ACWM3M_RS06450 and ACWM3M_RS29895 and ACWM3M_RS08115 and ACWM3M_RS31925)

34. Allantoin transport in via proton symport (periplasm)
   Allantoin [periplasm] + H+ [periplasm] <=> Allantoin [cytosol] + H+ [cytosol]
   Genes: ACWM3M_RS07925

35. L-arginine transport via ABC system (periplasm), EC 3.6.3.21
   ATP [cytosol] + H2O [cytosol] + L-Arginine [periplasm] => ADP [cytosol] + L-Arginine [cytosol] + H+ [cytosol] + Phosphate [cytosol]
   Genes: ACWM3M_RS11300 and ACWM3M_RS27680

36. Arginine/agmatine antiport (periplasm)
   Agmatine [cytosol] + L-Arginine [periplasm] <=> L-Arginine [cytosol] + Agmatine [periplasm]

37. Arginine/ornithine antiporter (periplasm)
   Ornithine [cytosol] + L-Arginine [periplasm] <=> L-Arginine [cytosol] + Ornithine [periplasm]
   Genes: ACWM3M_RS35395

38. L-asparagine reversible transport via proton symport (periplasm)
   L-Asparagine [periplasm] + H+ [periplasm] <=> L-Asparagine [cytosol] + H+ [cytosol]
   Genes: ACWM3M_RS33570

39. Arsenite transporter via sodium antiport (periplasm)
   Arsenite [cytosol] + Sodium [periplasm] => Sodium [cytosol] + Arsenite [periplasm]
   Genes: arsB

40. Arsenite efflux via ATP hydrolysis (periplasm), EC 3.6.3.16
   Arsenite [cytosol] + ATP [cytosol] + H2O [cytosol] => ADP [cytosol] + H+ [cytosol] + Phosphate [cytosol] + Arsenite [periplasm]
   Genes: ACWM3M_RS26110

41. L-aspartate transport in via proton symport (periplasm)
   L-Aspartate [periplasm] + H+ [periplasm] => L-Aspartate [cytosol] + H+ [cytosol]
   Genes: ACWM3M_RS19700

42. Butanesulfonate transport via ABC system (periplasm)
   ATP [cytosol] + H2O [cytosol] + Butanesulfonate [periplasm] => ADP [cytosol] + Butanesulfonate [cytosol] + H+ [cytosol] + Phosphate [cytosol]
   Genes: (ACWM3M_RS14320 and ACWM3M_RS29320 and ACWM3M_RS29315) or (ACWM3M_RS14310 and ACWM3M_RS06220 and ACWM3M_RS06215) or (ACWM3M_RS06640 and WP_033300196.1 and ACWM3M_RS06630) or (ACWM3M_RS06220 and ACWM3M_RS06215 and ACWM3M_RS06225) or (ACWM3M_RS29320 and ACWM3M_RS29315 and WP_033304297.1)

43. Butyrate transport via proton symport, reversible (periplasm)
   Butyrate (n-C4:0) [periplasm] + H+ [periplasm] <=> Butyrate (n-C4:0) [cytosol] + H+ [cytosol]
   Genes: ACWM3M_RS02625

44. Butyrate transport via sodium symport (periplasm)
   Butyrate (n-C4:0) [periplasm] + Sodium [periplasm] => Butyrate (n-C4:0) [cytosol] + Sodium [cytosol]
   Genes: ACWM3M_RS02625

45. Benzyl alcohol transport in via proton symport (periplasm)
   H+ [periplasm] + Benzyl alcohol [periplasm] => H+ [cytosol] + Benzyl alcohol [cytosol]

46. Benzoate transport in via proton symport (periplasm)
   H+ [periplasm] + Benzoate [periplasm] => H+ [cytosol] + Benzoate [cytosol]
   Genes: WP_078598125.1

47. Calcium transport via ABC system (periplasm), EC 3.6.3.8
   ATP [cytosol] + H2O [cytosol] + Calcium [periplasm] => ADP [cytosol] + Calcium [cytosol] + H+ [cytosol] + Phosphate [cytosol]
   Genes: ACWM3M_RS14975

48. L-Cysteinylglycine (Cys-Gly) transport via ABC system (periplasm)
   ATP [cytosol] + H2O [cytosol] + Cys-Gly [periplasm] => ADP [cytosol] + Cys-Gly [cytosol] + H+ [cytosol] + Phosphate [cytosol]
   Genes: (ACWM3M_RS12150 and ACWM3M_RS12140 and ACWM3M_RS12135 and ACWM3M_RS05555 and ACWM3M_RS09175) or (ACWM3M_RS12140 and ACWM3M_RS12135 and ACWM3M_RS12125 and ACWM3M_RS05555 and ACWM3M_RS09175) or (ACWM3M_RS12140 and ACWM3M_RS12135 and ACWM3M_RS05555 and ACWM3M_RS05560 and ACWM3M_RS09175)

49. Choline transport via ABC system (periplasm)
   ATP [cytosol] + H2O [cytosol] + Choline [periplasm] => ADP [cytosol] + Choline [cytosol] + H+ [cytosol] + Phosphate [cytosol]
   Genes: ACWM3M_RS18980 and ACWM3M_RS21410 and ACWM3M_RS21415

50. CITt kt
   Citrate [periplasm] + H+ [periplasm] => Citrate [cytosol] + H+ [cytosol]
   Genes: ACWM3M_RS35310

51. CO2 transporter via diffusion (periplasm)
   CO2 [periplasm] <=> CO2 [cytosol]
   Genes: none (spontaneous)

52. L-carnitine transport via ABC system (periplasm)
   ATP [cytosol] + H2O [cytosol] + L-Carnitine [periplasm] => ADP [cytosol] + L-Carnitine [cytosol] + H+ [cytosol] + Phosphate [cytosol]
   Genes: ACWM3M_RS18980 and ACWM3M_RS21410 and ACWM3M_RS21415

53. L-carnitine outward transport (H+ antiport)
   L-Carnitine [periplasm] + H+ [periplasm] <=> L-Carnitine [cytosol] + H+ [cytosol]
   Genes: proP

54. D-carnitine outward transport (H+ antiport)
   D-Carnitine [periplasm] + H+ [periplasm] <=> D-Carnitine [cytosol] + H+ [cytosol]
   Genes: proP

55. Crotonobetaine transport via ABC system (periplasm)
   ATP [cytosol] + H2O [cytosol] + Crotonobetaine [periplasm] => ADP [cytosol] + Crotonobetaine [cytosol] + H+ [cytosol] + Phosphate [cytosol]

56. Cronobetaine outward transport (H+ antiport)
   Crotonobetaine [periplasm] + H+ [periplasm] <=> Crotonobetaine [cytosol] + H+ [cytosol]
   Genes: proP

57. Cytidine transport in via proton symport (periplasm)
   Cytidine [periplasm] + H+ [periplasm] <=> Cytidine [cytosol] + H+ [cytosol]

58. D-alanine transport in via proton symport (periplasm)
   D-Alanine [periplasm] + H+ [periplasm] => D-Alanine [cytosol] + H+ [cytosol]

59. D-lactate transport via proton symport (periplasm)
   H+ [periplasm] + D-Lactate [periplasm] <=> H+ [cytosol] + D-Lactate [cytosol]
   Genes: ACWM3M_RS20905

60. 1-deoxy-d-xyluose transport
   H+ [periplasm] + 1-deoxy-D-xylulose [periplasm] => 1-deoxy-D-xylulose [cytosol] + H+ [cytosol]

61. Ethanesulfonate transport via ABC system (periplasm)
   ATP [cytosol] + H2O [cytosol] + Ethanesulfonate [periplasm] => ADP [cytosol] + Ethanesulfonate [cytosol] + H+ [cytosol] + Phosphate [cytosol]
   Genes: (ACWM3M_RS14320 and ACWM3M_RS14315 and ACWM3M_RS29315) or (ACWM3M_RS14310 and ACWM3M_RS06220 and ACWM3M_RS06215) or (ACWM3M_RS06640 and WP_033300196.1 and ACWM3M_RS06630) or (ACWM3M_RS06220 and ACWM3M_RS06215 and ACWM3M_RS06225) or (ACWM3M_RS06220 and ACWM3M_RS06215 and ACWM3M_RS08840)

62. Ethanol reversible transport via diffusion (periplasm)
   Ethanol [periplasm] <=> Ethanol [cytosol]
   Genes: none (spontaneous)

63. Iron (II) transport via ABC system (GTP) (periplasm)
   GTP [cytosol] + H2O [cytosol] + Fe2+ [periplasm] => Fe2+ [cytosol] + GDP [cytosol] + H+ [cytosol] + Phosphate [cytosol]
   Genes: obgE

64. Iron (III) transport via ABC system (GTP) (periplasm)
   GTP [cytosol] + H2O [cytosol] + Fe3+ [periplasm] => Fe3+ [cytosol] + GDP [cytosol] + H+ [cytosol] + Phosphate [cytosol]
   Genes: obgE

65. Enterochelin transport2 via ABC system periplasm
   ATP [cytosol] + Enterochelin [cytosol] + H2O [cytosol] => ADP [cytosol] + H+ [cytosol] + Phosphate [cytosol] + Enterochelin [periplasm]
   Genes: ACWM3M_RS22460

66. Enterochelin transport (secretion)
   Enterochelin [cytosol] + H+ [periplasm] => H+ [cytosol] + Enterochelin [periplasm]
   Genes: ACWM3M_RS24925

67. Formamide transport
   Formamide [cytosol] <=> Formamide [periplasm]

68. D-fructose transport via PEP:Pyr PTS (periplasm)
   Phosphoenolpyruvate [cytosol] + D-Fructose [periplasm] => D-Fructose 1-phosphate [cytosol] + Pyruvate [cytosol]
   Genes: ACWM3M_RS08590 and ACWM3M_RS33400 and ACWM3M_RS33405

69. D-galactose transport in via proton symport (periplasm)
   D-Galactose [periplasm] + H+ [periplasm] => D-Galactose [cytosol] + H+ [cytosol]
   Genes: ACWM3M_RS16225

70. D-galacturonate transport via proton symport, reversible (periplasm)
   D-Galacturonate [periplasm] + H+ [periplasm] <=> D-Galacturonate [cytosol] + H+ [cytosol]
   Genes: ACWM3M_RS21835

71. D-gluconate transport via proton symport, reversible (periplasm)
   D-Gluconate [periplasm] + H+ [periplasm] <=> D-Gluconate [cytosol] + H+ [cytosol]
   Genes: ACWM3M_RS07850 or ACWM3M_RS28100

72. D-glucose transport via PEP:Pyr PTS (periplasm)
   Phosphoenolpyruvate [cytosol] + D-Glucose [periplasm] => D-Glucose 6-phosphate [cytosol] + Pyruvate [cytosol]
   Genes: (ACWM3M_RS29660 and ACWM3M_RS33400) or (ACWM3M_RS29660 and ACWM3M_RS33400 and ACWM3M_RS21545) or (ACWM3M_RS29660 and ptsP and ACWM3M_RS33400 and malX) or (ACWM3M_RS29660 and ptsP and ACWM3M_RS33400 and ACWM3M_RS21545)

73. D-glucose transport in via proton symport (periplasm)
   D-Glucose [periplasm] + H+ [periplasm] => D-Glucose [cytosol] + H+ [cytosol]
   Genes: ACWM3M_RS16225 or ACWM3M_RS09665

74. D-glucuronate transport via proton symport, reversible (periplasm)
   D-Glucuronate [periplasm] + H+ [periplasm] <=> D-Glucuronate [cytosol] + H+ [cytosol]
   Genes: ACWM3M_RS21835

75. L-glutamate transport via proton symport, reversible (periplasm)
   L-Glutamate [periplasm] + H+ [periplasm] <=> L-Glutamate [cytosol] + H+ [cytosol]
   Genes: ACWM3M_RS19700

76. Glycine betaine transport via ABC system (periplasm)
   ATP [cytosol] + H2O [cytosol] + Glycine betaine [periplasm] => ADP [cytosol] + Glycine betaine [cytosol] + H+ [cytosol] + Phosphate [cytosol]
   Genes: ACWM3M_RS18980 and ACWM3M_RS21410 and ACWM3M_RS21415

77. Glycine betaine transport via proton symport (periplasm)
   Glycine betaine [periplasm] + H+ [periplasm] => Glycine betaine [cytosol] + H+ [cytosol]
   Genes: proP

78. Glycolate transport via proton symport, reversible (periplasm)
   Glycolate [periplasm] + H+ [periplasm] <=> Glycolate [cytosol] + H+ [cytosol]
   Genes: ACWM3M_RS20905

79. Glycerol transport via channel (periplasm)
   Glycerol [cytosol] <=> Glycerol [periplasm]
   Genes: ACWM3M_RS07940 (can also be spontaneous)

80. Guanosine transport in via proton symport (periplasm)
   Guanosine [periplasm] + H+ [periplasm] => Guanosine [cytosol] + H+ [cytosol]

81. H2O transport via diffusion (periplasm)
   H2O [periplasm] <=> H2O [cytosol]
   Genes: none (spontaneous)

82. Hexanoate transport via proton symport, reversible (periplasm)
   H+ [periplasm] + Hexanoate (n-C6:0) [periplasm] <=> H+ [cytosol] + Hexanoate (n-C6:0) [cytosol]

83. L-histidine transport via ABC system (periplasm), EC 3.6.3.21
   ATP [cytosol] + H2O [cytosol] + L-Histidine [periplasm] => ADP [cytosol] + H+ [cytosol] + L-Histidine [cytosol] + Phosphate [cytosol]
   Genes: ACWM3M_RS11300 and ACWM3M_RS27680

84. L-histidine reversible transport via proton symport (periplasm)
   H+ [periplasm] + L-Histidine [periplasm] <=> H+ [cytosol] + L-Histidine [cytosol]

85. ICITt kt
   H+ [periplasm] + Isocitrate [periplasm] <=> H+ [cytosol] + Isocitrate [cytosol]
   Genes: ACWM3M_RS35310

86. L-isoleucine transport via ABC system (periplasm)
   ATP [cytosol] + H2O [cytosol] + L-Isoleucine [periplasm] => ADP [cytosol] + H+ [cytosol] + L-Isoleucine [cytosol] + Phosphate [cytosol]
   Genes: ACWM3M_RS26230 and ACWM3M_RS26235 and ACWM3M_RS05430 and ACWM3M_RS05435 and ACWM3M_RS05440

87. Na+/myo-inositol symporter (periplasm)
   Myo-Inositol [periplasm] + Sodium [periplasm] => Myo-Inositol [cytosol] + Sodium [cytosol]
   Genes: ACWM3M_RS20250

88. Inosine transport in via proton symport (periplasm)
   H+ [periplasm] + Inosine [periplasm] <=> H+ [cytosol] + Inosine [cytosol]

89. Isethionate transport via ABC system (periplasm)
   ATP [cytosol] + H2O [cytosol] + Isethionic acid [periplasm] => ADP [cytosol] + H+ [cytosol] + Isethionic acid [cytosol] + Phosphate [cytosol]
   Genes: (ACWM3M_RS14320 and ACWM3M_RS14315 and ACWM3M_RS29315) or (ACWM3M_RS14320 and ACWM3M_RS29320 and ACWM3M_RS29315) or (ACWM3M_RS14310 and ACWM3M_RS06220 and ACWM3M_RS06215) or (ACWM3M_RS06640 and WP_033300196.1 and ACWM3M_RS06630) or (ACWM3M_RS06220 and ACWM3M_RS06215 and ACWM3M_RS06225) or (ACWM3M_RS06220 and ACWM3M_RS06215 and ACWM3M_RS08840) or (ACWM3M_RS29320 and ACWM3M_RS29315 and WP_033304297.1)

90. Lactose transport via proton aniport (periplasm)
   Lactose [cytosol] + H+ [periplasm] => H+ [cytosol] + Lactose [periplasm]
   Genes: ACWM3M_RS17210 or WP_051709288.1 or WP_078597986.1

91. L-cysteate transport via ABC system (periplasm)
   ATP [cytosol] + H2O [cytosol] + L-Cysteate [periplasm] => ADP [cytosol] + H+ [cytosol] + Phosphate [cytosol] + L-Cysteate [cytosol]
   Genes: ACWM3M_RS06640 and WP_033300196.1 and ACWM3M_RS06630

92. L-leucine transport via ABC system (periplasm)
   ATP [cytosol] + H2O [cytosol] + L-Leucine [periplasm] => ADP [cytosol] + H+ [cytosol] + L-Leucine [cytosol] + Phosphate [cytosol]
   Genes: ACWM3M_RS26230 and ACWM3M_RS26235 and ACWM3M_RS05430 and ACWM3M_RS05435 and ACWM3M_RS05440

93. L-lactate reversible transport via proton symport (periplasm)
   H+ [periplasm] + L-Lactate [periplasm] <=> H+ [cytosol] + L-Lactate [cytosol]
   Genes: ACWM3M_RS20905

94. Methanol reversible transport via diffusion (periplasm)
   Methanol [periplasm] <=> Methanol [cytosol]
   Genes: none (spontaneous)

95. Methanesulfonate transport via ABC system (periplasm)
   ATP [cytosol] + H2O [cytosol] + Methanesulfonate [periplasm] => ADP [cytosol] + H+ [cytosol] + Methanesulfonate [cytosol] + Phosphate [cytosol]
   Genes: (ACWM3M_RS14320 and ACWM3M_RS14315 and ACWM3M_RS29315) or (ACWM3M_RS14310 and ACWM3M_RS06220 and ACWM3M_RS06215) or (ACWM3M_RS06640 and WP_033300196.1 and ACWM3M_RS06630) or (ACWM3M_RS06220 and ACWM3M_RS06215 and ACWM3M_RS06225) or (ACWM3M_RS06220 and ACWM3M_RS06215 and ACWM3M_RS08840)

96. Oxaloacetate transport via proton symport 2 H  periplasm
   2 H+ [periplasm] + Oxaloacetate [periplasm] => 2 H+ [cytosol] + Oxaloacetate [cytosol]
   Genes: ACWM3M_RS14725

97. Oxalate:Formate antiporter (periplasm)
   Formate [cytosol] + Oxalate [periplasm] <=> Oxalate [cytosol] + Formate [periplasm]
   Genes: ACWM3M_RS28860

98. Phosphatidate transport via ABC system (n-C12:0, periplasm)
   ATP [cytosol] + H2O [cytosol] + 1,2-didodecanoyl-sn-glycerol 3-phosphate [cytosol] => ADP [cytosol] + H+ [cytosol] + Phosphate [cytosol] + 1,2-didodecanoyl-sn-glycerol 3-phosphate [periplasm]
   Genes: ACWM3M_RS23800 or ACWM3M_RS30470

99. Phosphatidate transport via ABC system (n-C14:0, periplasm)
   ATP [cytosol] + H2O [cytosol] + 1,2-ditetradecanoyl-sn-glycerol 3-phosphate [cytosol] => ADP [cytosol] + H+ [cytosol] + Phosphate [cytosol] + 1,2-ditetradecanoyl-sn-glycerol 3-phosphate [periplasm]
   Genes: ACWM3M_RS23800 or ACWM3M_RS30470

100. Phosphatidate transport via ABC system (n-C14:1, periplasm)
   ATP [cytosol] + H2O [cytosol] + 1,2-ditetradec-7-enoyl-sn-glycerol 3-phosphate [cytosol] => ADP [cytosol] + H+ [cytosol] + Phosphate [cytosol] + 1,2-ditetradec-7-enoyl-sn-glycerol 3-phosphate [periplasm]
   Genes: ACWM3M_RS23800 or ACWM3M_RS30470

101. Phosphatidate transport via ABC system (n-C16:0, periplasm)
   ATP [cytosol] + H2O [cytosol] + 1,2-dihexadecanoyl-sn-glycerol 3-phosphate [cytosol] => ADP [cytosol] + H+ [cytosol] + Phosphate [cytosol] + 1,2-dihexadecanoyl-sn-glycerol 3-phosphate [periplasm]
   Genes: ACWM3M_RS23800 or ACWM3M_RS30470

102. Phosphatidate transport via ABC system (n-C16:1, periplasm)
   ATP [cytosol] + H2O [cytosol] + 1,2-dihexadec-9-enoyl-sn-glycerol 3-phosphate [cytosol] => ADP [cytosol] + H+ [cytosol] + Phosphate [cytosol] + 1,2-dihexadec-9-enoyl-sn-glycerol 3-phosphate [periplasm]
   Genes: ACWM3M_RS23800 or ACWM3M_RS30470

103. Phosphatidate transport via ABC system (n-C18:0, periplasm)
   ATP [cytosol] + H2O [cytosol] + 1,2-dioctadecanoyl-sn-glycerol 3-phosphate [cytosol] => ADP [cytosol] + H+ [cytosol] + Phosphate [cytosol] + 1,2-dioctadecanoyl-sn-glycerol 3-phosphate [periplasm]
   Genes: ACWM3M_RS23800 or ACWM3M_RS30470

104. Phosphatidate transport via ABC system (n-C18:1, periplasm)
   ATP [cytosol] + H2O [cytosol] + 1,2-dioctadec-11-enoyl-sn-glycerol 3-phosphate [cytosol] => ADP [cytosol] + H+ [cytosol] + Phosphate [cytosol] + 1,2-dioctadec-11-enoyl-sn-glycerol 3-phosphate [periplasm]
   Genes: ACWM3M_RS23800 or ACWM3M_RS30470

105. Phenylacetic acid transport via sodium symport MSF
   Sodium [periplasm] + Phenylacetic acid [periplasm] <=> Sodium [cytosol] + Phenylacetic acid [cytosol]

106. Phosphatidylethanolamine transport via ABC system (n-C12:0, periplasm)
   ATP [cytosol] + H2O [cytosol] + Phosphatidylethanolamine (didodecanoyl, n-C12:0) [cytosol] => ADP [cytosol] + H+ [cytosol] + Phosphate [cytosol] + Phosphatidylethanolamine (didodecanoyl, n-C12:0) [periplasm]
   Genes: ACWM3M_RS23800 or ACWM3M_RS30470 or ACWM3M_RS10530

107. Phosphatidylethanolamine transport via ABC system (n-C14:0, periplasm)
   ATP [cytosol] + H2O [cytosol] + Phosphatidylethanolamine (ditetradecanoyl, n-C14:0) [cytosol] => ADP [cytosol] + H+ [cytosol] + Phosphate [cytosol] + Phosphatidylethanolamine (ditetradecanoyl, n-C14:0) [periplasm]
   Genes: ACWM3M_RS23800 or ACWM3M_RS30470

108. Phosphatidylethanolamine transport via ABC system (n-C14:1, periplasm)
   ATP [cytosol] + H2O [cytosol] + Phosphatidylethanolamine (ditetradec-7-enoyl, n-C14:1) [cytosol] => ADP [cytosol] + H+ [cytosol] + Phosphate [cytosol] + Phosphatidylethanolamine (ditetradec-7-enoyl, n-C14:1) [periplasm]
   Genes: ACWM3M_RS23800 or ACWM3M_RS30470

109. Phosphatidylethanolamine transport via ABC system (n-C16:0, periplasm)
   ATP [cytosol] + H2O [cytosol] + Phosphatidylethanolamine (dihexadecanoyl, n-C16:0) [cytosol] => ADP [cytosol] + H+ [cytosol] + Phosphate [cytosol] + Phosphatidylethanolamine (dihexadecanoyl, n-C16:0) [periplasm]
   Genes: ACWM3M_RS23800 or ACWM3M_RS30470 or ACWM3M_RS10530

110. Phosphatidylethanolamine transport via ABC system (n-C16:1, periplasm)
   ATP [cytosol] + H2O [cytosol] + Phosphatidylethanolamine (dihexadec-9enoyl, n-C16:1) [cytosol] => ADP [cytosol] + H+ [cytosol] + Phosphate [cytosol] + Phosphatidylethanolamine (dihexadec-9enoyl, n-C16:1) [periplasm]
   Genes: ACWM3M_RS23800 or ACWM3M_RS30470 or ACWM3M_RS10530

111. Phosphatidylethanolamine transport via ABC system (n-C18:0, periplasm)
   ATP [cytosol] + H2O [cytosol] + Phosphatidylethanolamine (dioctadecanoyl, n-C18:0) [cytosol] => ADP [cytosol] + H+ [cytosol] + Phosphate [cytosol] + Phosphatidylethanolamine (dioctadecanoyl, n-C18:0) [periplasm]
   Genes: ACWM3M_RS23800 or ACWM3M_RS30470 or ACWM3M_RS10530

112. Phosphatidylethanolamine transport via ABC system (n-C18:1, periplasm)
   ATP [cytosol] + H2O [cytosol] + Phosphatidylethanolamine (dioctadec-11-enoyl, n-C18:1) [cytosol] => ADP [cytosol] + H+ [cytosol] + Phosphate [cytosol] + Phosphatidylethanolamine (dioctadec-11-enoyl, n-C18:1) [periplasm]
   Genes: ACWM3M_RS23800 or ACWM3M_RS30470 or ACWM3M_RS10530

113. Phosphatidylglycerol transport via ABC system (n-C12:0, periplasm)
   ATP [cytosol] + H2O [cytosol] + Phosphatidylglycerol (didodecanoyl, n-C12:0) [cytosol] => ADP [cytosol] + H+ [cytosol] + Phosphate [cytosol] + Phosphatidylglycerol (didodecanoyl, n-C12:0) [periplasm]
   Genes: ACWM3M_RS23800 or ACWM3M_RS30470

114. Phosphatidylglycerol transport via ABC system (n-C14:0, periplasm)
   ATP [cytosol] + H2O [cytosol] + Phosphatidylglycerol (ditetradecanoyl, n-C14:0) [cytosol] => ADP [cytosol] + H+ [cytosol] + Phosphate [cytosol] + Phosphatidylglycerol (ditetradecanoyl, n-C14:0) [periplasm]
   Genes: ACWM3M_RS23800 or ACWM3M_RS30470

115. Phosphatidylglycerol transport via ABC system (n-C14:1, periplasm)
   ATP [cytosol] + H2O [cytosol] + Phosphatidylglycerol (ditetradec-7-enoyl, n-C14:1) [cytosol] => ADP [cytosol] + H+ [cytosol] + Phosphate [cytosol] + Phosphatidylglycerol (ditetradec-7-enoyl, n-C14:1) [periplasm]
   Genes: ACWM3M_RS23800 or ACWM3M_RS30470

116. Phosphatidylglycerol transport via ABC system (n-C16:0, periplasm)
   ATP [cytosol] + H2O [cytosol] + Phosphatidylglycerol (dihexadecanoyl, n-C16:0) [cytosol] => ADP [cytosol] + H+ [cytosol] + Phosphate [cytosol] + Phosphatidylglycerol (dihexadecanoyl, n-C16:0) [periplasm]
   Genes: ACWM3M_RS23800 or ACWM3M_RS30470

117. Phosphatidylglycerol transport via ABC system (n-C16:1, periplasm)
   ATP [cytosol] + H2O [cytosol] + Phosphatidylglycerol (dihexadec-9-enoyl, n-C16:1) [cytosol] => ADP [cytosol] + H+ [cytosol] + Phosphate [cytosol] + Phosphatidylglycerol (dihexadec-9-enoyl, n-C16:1) [periplasm]
   Genes: ACWM3M_RS23800 or ACWM3M_RS30470

118. Phosphatidylglycerol transport via ABC system (n-C18:0, periplasm)
   ATP [cytosol] + H2O [cytosol] + Phosphatidylglycerol (dioctadecanoyl, n-C18:0) [cytosol] => ADP [cytosol] + H+ [cytosol] + Phosphate [cytosol] + Phosphatidylglycerol (dioctadecanoyl, n-C18:0) [periplasm]
   Genes: ACWM3M_RS23800 or ACWM3M_RS30470

119. Phosphatidylglycerol transport via ABC system (n-C18:1, periplasm)
   ATP [cytosol] + H2O [cytosol] + Phosphatidylglycerol (dioctadec-11-enoyl, n-C18:1) [cytosol] => ADP [cytosol] + H+ [cytosol] + Phosphate [cytosol] + Phosphatidylglycerol (dioctadec-11-enoyl, n-C18:1) [periplasm]
   Genes: ACWM3M_RS23800 or ACWM3M_RS30470

120. Phosphatidylglycerophosphate transport via ABC system (n-C12:0, periplasm)
   ATP [cytosol] + H2O [cytosol] + Phosphatidylglycerophosphate (didodecanoyl, n-C12:0) [cytosol] => ADP [cytosol] + H+ [cytosol] + Phosphate [cytosol] + Phosphatidylglycerophosphate (didodecanoyl, n-C12:0) [periplasm]
   Genes: ACWM3M_RS23800 or ACWM3M_RS30470 or ACWM3M_RS10530

121. Phosphatidylglycerophosphate transport via ABC system (n-C16:0, periplasm)
   ATP [cytosol] + H2O [cytosol] + Phosphatidylglycerophosphate (dihexadecanoyl, n-C16:0) [cytosol] => ADP [cytosol] + H+ [cytosol] + Phosphate [cytosol] + Phosphatidylglycerophosphate (dihexadecanoyl, n-C16:0) [periplasm]
   Genes: ACWM3M_RS23800 or ACWM3M_RS30470 or ACWM3M_RS10530

122. Phosphatidylglycerophosphate transport via ABC system (n-C18:0, periplasm)
   ATP [cytosol] + H2O [cytosol] + Phosphatidylglycerophosphate (dioctadecanoyl, n-C18:0) [cytosol] => ADP [cytosol] + H+ [cytosol] + Phosphate [cytosol] + Phosphatidylglycerophosphate (dioctadecanoyl, n-C18:0) [periplasm]
   Genes: ACWM3M_RS23800 or ACWM3M_RS30470 or ACWM3M_RS10530

123. Phosphatidylglycerophosphate transport via ABC system (n-C18:1, periplasm)
   ATP [cytosol] + H2O [cytosol] + Phosphatidylglycerophosphate (dioctadec-11-enoyl, n-C18:1) [cytosol] => ADP [cytosol] + H+ [cytosol] + Phosphate [cytosol] + Phosphatidylglycerophosphate (dioctadec-11-enoyl, n-C18:1) [periplasm]
   Genes: ACWM3M_RS23800 or ACWM3M_RS30470 or ACWM3M_RS10530

124. Protoheme transport via ABC system (periplasm), EC 3.6.3.41
   ATP [cytosol] + H2O [cytosol] + Protoheme [cytosol] => ADP [cytosol] + H+ [cytosol] + Phosphate [cytosol] + Protoheme [periplasm]

125. Inorganic diphosphatase (one proton translocation) (periplasm), EC 3.6.1.1
   H2O [cytosol] + Diphosphate [cytosol] => 2 Phosphate [cytosol] + H+ [periplasm]
   Genes: WP_051709081.1

126. H+/Propionate symporter (periplasm)
   H+ [periplasm] + Propionate (n-C3:0) [periplasm] => H+ [cytosol] + Propionate (n-C3:0) [cytosol]
   Genes: ACWM3M_RS02625

127. Na+/Propionate symporter (periplasm)
   Sodium [periplasm] + Propionate (n-C3:0) [periplasm] => Sodium [cytosol] + Propionate (n-C3:0) [cytosol]
   Genes: ACWM3M_RS02625

128. L-proline transport via ABC system (periplasm)
   ATP [cytosol] + H2O [cytosol] + L-Proline [periplasm] => ADP [cytosol] + H+ [cytosol] + Phosphate [cytosol] + L-Proline [cytosol]
   Genes: ACWM3M_RS18980 and ACWM3M_RS21410 and ACWM3M_RS21415

129. L-proline reversible transport via proton symport (periplasm)
   H+ [periplasm] + L-Proline [periplasm] <=> H+ [cytosol] + L-Proline [cytosol]
   Genes: proP

130. L-Prolinylglycine (Pro-Gly) transport via ABC system (periplasm)
   ATP [cytosol] + H2O [cytosol] + L-Prolinylglycine [periplasm] => ADP [cytosol] + H+ [cytosol] + Phosphate [cytosol] + L-Prolinylglycine [cytosol]
   Genes: (ACWM3M_RS12150 and ACWM3M_RS12140 and ACWM3M_RS12135 and ACWM3M_RS05555 and ACWM3M_RS09175) or (ACWM3M_RS12140 and ACWM3M_RS12135 and ACWM3M_RS12125 and ACWM3M_RS05555 and ACWM3M_RS09175) or (ACWM3M_RS12140 and ACWM3M_RS12135 and ACWM3M_RS05555 and ACWM3M_RS05560 and ACWM3M_RS09175)

131. Putrescine transport in via proton symport
   H+ [periplasm] + Putrescine [periplasm] => H+ [cytosol] + Putrescine [cytosol]
   Genes: WP_033298007.1 or ACWM3M_RS19735

132. Pyruvate transport via sodium symport
   Sodium [periplasm] + Pyruvate [periplasm] => Sodium [cytosol] + Pyruvate [cytosol]
   Genes: ACWM3M_RS02625

133. D-ribose transport via ABC system (periplasm), EC 3.6.3.17
   ATP [cytosol] + H2O [cytosol] + D-Ribose [periplasm] => ADP [cytosol] + H+ [cytosol] + Phosphate [cytosol] + D-Ribose [cytosol]
   Genes: ACWM3M_RS05040 or (ACWM3M_RS22810 and rbsD and ACWM3M_RS04890) or (ACWM3M_RS32615 and ACWM3M_RS32620 and ACWM3M_RS32625) or (ACWM3M_RS22810 and rbsD and ACWM3M_RS04890 and ACWM3M_RS32630)

134. Salmochelin S4 transport via ABC system periplasm
   ATP [cytosol] + H2O [cytosol] + Salmochelin-S4 [cytosol] => ADP [cytosol] + H+ [cytosol] + Phosphate [cytosol] + Salmochelin-S4 [periplasm]
   Genes: ACWM3M_RS22460

135. Salicin transport via PEPPyr  periplasm
   Phosphoenolpyruvate [cytosol] + Salicin [periplasm] => Pyruvate [cytosol] + Salicin 6-phosphate [cytosol]

136. Shikimate transport in via proton symport (periplasm)
   H+ [periplasm] + Shikimate [periplasm] => H+ [cytosol] + Shikimate [cytosol]
   Genes: ACWM3M_RS32050

137. Spermidine transport out via proton antiport (periplasm)
   Spermidine [cytosol] + H+ [periplasm] => H+ [cytosol] + Spermidine [periplasm]
   Genes: ACWM3M_RS26635

138. Sulfoacetate transport via ABC system (periplasm)
   ATP [cytosol] + H2O [cytosol] + Sulfoacetate [periplasm] => ADP [cytosol] + H+ [cytosol] + Phosphate [cytosol] + Sulfoacetate [cytosol]
   Genes: (ACWM3M_RS14310 and ACWM3M_RS06220 and ACWM3M_RS06215) or (ACWM3M_RS06640 and WP_033300196.1 and ACWM3M_RS06630) or (ACWM3M_RS06220 and ACWM3M_RS06215 and ACWM3M_RS06225)

139. D Tartrate facilitated transport periplasm
   D-tartrate [periplasm] <=> D-tartrate [cytosol]

140. Taurine transport via ABC system (periplasm), EC 3.6.3.36
   ATP [cytosol] + H2O [cytosol] + Taurine [periplasm] => ADP [cytosol] + H+ [cytosol] + Phosphate [cytosol] + Taurine [cytosol]
   Genes: (ACWM3M_RS14320 and ACWM3M_RS14315 and ACWM3M_RS29315) or (ACWM3M_RS14320 and ACWM3M_RS29320 and ACWM3M_RS29315) or (ACWM3M_RS06640 and WP_033300196.1 and ACWM3M_RS06630) or (ACWM3M_RS06220 and ACWM3M_RS06215 and ACWM3M_RS08840) or (ACWM3M_RS29320 and ACWM3M_RS29315 and WP_033304297.1)

141. Thymidine transport in via proton symport (periplasm)
   H+ [periplasm] + Thymidine [periplasm] <=> H+ [cytosol] + Thymidine [cytosol]

142. L-threonine efflux transport via proton antiport (periplasm)
   L-Threonine [cytosol] + H+ [periplasm] => H+ [cytosol] + L-Threonine [periplasm]
   Genes: ACWM3M_RS14725 or ACWM3M_RS24085

143. UHBZ1t LPAREN pp RPAREN
   H+ [periplasm] + 4-Hydroxybenzoate [periplasm] <=> 4-Hydroxybenzoate [cytosol] + H+ [cytosol]
   Genes: ACWM3M_RS02695

144. Uracil transport in via proton symport (periplasm)
   H+ [periplasm] + Uracil [periplasm] => H+ [cytosol] + Uracil [cytosol]
   Genes: ACWM3M_RS29375

145. Urea transport via facilitate diffusion (periplasm)
   Urea [periplasm] <=> Urea [cytosol]
   Genes: ACWM3M_RS07940

146. Uridine transport in via proton symport (periplasm)
   H+ [periplasm] + Uridine [periplasm] <=> H+ [cytosol] + Uridine [cytosol]

147. L-valine transport via ABC system (periplasm)
   ATP [cytosol] + H2O [cytosol] + L-Valine [periplasm] => ADP [cytosol] + H+ [cytosol] + Phosphate [cytosol] + L-Valine [cytosol]
   Genes: ACWM3M_RS26230 and ACWM3M_RS26235 and ACWM3M_RS05430 and ACWM3M_RS05435 and ACWM3M_RS05440

148. Vanillateproton symport transport
   H+ [periplasm] + Vanillate [periplasm] <=> H+ [cytosol] + Vanillate [cytosol]
   Genes: ACWM3M_RS34250

149. Vanillinproton symport transport
   H+ [periplasm] + Vanillin [periplasm] <=> H+ [cytosol] + Vanillin [cytosol]
   Genes: ACWM3M_RS34250

150. D-xylose transport via ABC system (periplasm)
   ATP [cytosol] + H2O [cytosol] + D-Xylose [periplasm] => ADP [cytosol] + H+ [cytosol] + Phosphate [cytosol] + D-Xylose [cytosol]
   Genes: mmsB and mmsA and WP_033299630.1

151. D-xylose transport in via proton symport (periplasm)
   H+ [periplasm] + D-Xylose [periplasm] => H+ [cytosol] + D-Xylose [cytosol]
   Genes: ACWM3M_RS02695

152. L-arabinose transport via proton symport (periplasm)
   L-Arabinose [periplasm] + H+ [periplasm] <=> L-Arabinose [cytosol] + H+ [cytosol]
   Genes: ACWM3M_RS21835

153. L-arabinose transport via proton antiport (periplasm)
   L-Arabinose [cytosol] + H+ [periplasm] => H+ [cytosol] + L-Arabinose [periplasm]
   Genes: ACWM3M_RS17210 or WP_051709288.1 or WP_078597986.1

154. Arsenate reversible transport via symport (periplasm)
   H+ [periplasm] + Arsenate [periplasm] <=> Arsenate [cytosol] + H+ [cytosol]
   Genes: ACWM3M_RS15920

155. Arsenate transporter via sodium antiport (periplasm)
   Arsenate [cytosol] + Sodium [periplasm] => Sodium [cytosol] + Arsenate [periplasm]
   Genes: arsB

156. L-cysteine export via ABC system (cytoplasm to periplasm), EC 3.6.3.21
   ATP [cytosol] + L-Cysteine [cytosol] + H2O [cytosol] => ADP [cytosol] + H+ [cytosol] + Phosphate [cytosol] + L-Cysteine [periplasm]
   Genes: cydD and ACWM3M_RS34795

157. L-cysteine uptake via ABC system (periplasm), EC 3.6.3.21
   ATP [cytosol] + H2O [cytosol] + L-Cysteine [periplasm] => ADP [cytosol] + L-Cysteine [cytosol] + H+ [cytosol] + Phosphate [cytosol]
   Genes: ACWM3M_RS11295 and WP_033305421.1 and ACWM3M_RS27695

158. L-cysteine export via facilitated transport
   L-Cysteine [cytosol] => L-Cysteine [periplasm]
   Genes: ACWM3M_RS27955

159. D-arabinose transport via proton symport (periplasm)
   H+ [periplasm] + D Arabinose [periplasm] => H+ [cytosol] + D Arabinose [cytosol]
   Genes: ACWM3M_RS21835

160. D-arabinose transport via proton antiport (periplasm)
   H+ [periplasm] + D Arabinose [cytosol] => H+ [cytosol] + D Arabinose [periplasm]
   Genes: ACWM3M_RS17210 or ACWM3M_RS04900 or WP_051709288.1 or WP_078597986.1

161. Glutathione export via ABC system (cytoplasm to periplasm)
   ATP [cytosol] + Reduced glutathione [cytosol] + H2O [cytosol] => ADP [cytosol] + H+ [cytosol] + Phosphate [cytosol] + Reduced glutathione [periplasm]
   Genes: ACWM3M_RS01865 or (cydD and ACWM3M_RS34795)

162. Reduced glutathione via ABC system (periplasm)
   ATP [cytosol] + H2O [cytosol] + Reduced glutathione [periplasm] => ADP [cytosol] + Reduced glutathione [cytosol] + H+ [cytosol] + Phosphate [cytosol]
   Genes: ACWM3M_RS11840 and ACWM3M_RS05555 and ACWM3M_RS05560 and WP_033303885.1

163. L-lysine transport via ABC system (periplasm), EC 3.6.3.21
   ATP [cytosol] + H2O [cytosol] + L-Lysine [periplasm] => ADP [cytosol] + H+ [cytosol] + L-Lysine [cytosol] + Phosphate [cytosol]
   Genes: ACWM3M_RS11300 and ACWM3M_RS27680

164. L-lysine transport out via proton antiport (cytoplasm to periplasm)
   L-Lysine [cytosol] + H+ [periplasm] => H+ [cytosol] + L-Lysine [periplasm]
   Genes: ACWM3M_RS10590

165. Melibiose transport in via symport (periplasm)
   H+ [periplasm] + Melibiose [periplasm] => H+ [cytosol] + Melibiose [cytosol]
   Genes: ACWM3M_RS23060

166. Melibiose transport in via antiport (periplasm)
   Melibiose [cytosol] + H+ [periplasm] => H+ [cytosol] + Melibiose [periplasm]
   Genes: ACWM3M_RS17210 or WP_051709288.1 or WP_078597986.1

Genes: ACWM3M_RS02695, ACWM3M_RS05880, ACWM3M_RS19780, ACWM3M_RS23105, ACWM3M_RS21535, ptsP, ACWM3M_RS33400, ACWM3M_RS21540, ACWM3M_RS29660, ACWM3M_RS21545, ACWM3M_RS06510, ACWM3M_RS02625, ACWM3M_RS14965, ACWM3M_RS06295, ACWM3M_RS12150, ACWM3M_RS12140, ACWM3M_RS12135, ACWM3M_RS05555, ACWM3M_RS09175, ACWM3M_RS12125, ACWM3M_RS05560, ACWM3M_RS06460, ACWM3M_RS06450, ACWM3M_RS29895, ACWM3M_RS08115, ACWM3M_RS31925, ACWM3M_RS07925, ACWM3M_RS21835, ACWM3M_RS17210, WP_051709288.1, WP_078597986.1, ACWM3M_RS11300, ACWM3M_RS27680, ACWM3M_RS35395, ACWM3M_RS33570, arsB, ACWM3M_RS26110, ACWM3M_RS15920, ACWM3M_RS19700, ACWM3M_RS14320, ACWM3M_RS29320, ACWM3M_RS29315, ACWM3M_RS14310, ACWM3M_RS06220, ACWM3M_RS06215, ACWM3M_RS06640, WP_033300196.1, ACWM3M_RS06630, ACWM3M_RS06225, WP_033304297.1, WP_078598125.1, ACWM3M_RS14975, ACWM3M_RS18980, ACWM3M_RS21410, ACWM3M_RS21415, ACWM3M_RS35310, proP, cydD, ACWM3M_RS34795, ACWM3M_RS11295, WP_033305421.1, ACWM3M_RS27695, ACWM3M_RS27955, ACWM3M_RS04900, ACWM3M_RS20905, ACWM3M_RS14315, ACWM3M_RS08840, obgE, ACWM3M_RS22460, ACWM3M_RS24925, ACWM3M_RS08590, ACWM3M_RS33405, ACWM3M_RS16225, ACWM3M_RS07850, ACWM3M_RS28100, malX, ACWM3M_RS09665, ACWM3M_RS07940, ACWM3M_RS01865, ACWM3M_RS11840, WP_033303885.1, ACWM3M_RS26230, ACWM3M_RS26235, ACWM3M_RS05430, ACWM3M_RS05435, ACWM3M_RS05440, ACWM3M_RS20250, ACWM3M_RS10590, ACWM3M_RS23060, ACWM3M_RS14725, ACWM3M_RS28860, ACWM3M_RS23800, ACWM3M_RS30470, ACWM3M_RS10530, WP_051709081.1, WP_033298007.1, ACWM3M_RS19735, ACWM3M_RS05040, ACWM3M_RS22810, rbsD, ACWM3M_RS04890, ACWM3M_RS32615, ACWM3M_RS32620, ACWM3M_RS32625, ACWM3M_RS32630, ACWM3M_RS32050, ACWM3M_RS26635, ACWM3M_RS24085, ACWM3M_RS29375, ACWM3M_RS34250, mmsB, mmsA, WP_033299630.1

Subsystem: Transport, Inner Membrane